Methionine biosynthesis II

Organism: Setaria italica
Source: Plant Reactome R-SIT-1119400; GO: L-methionine biosynthetic process (GO:0071265)

Inferred computationally, by protein orthology, from the curated rice pathway; names of forms and residue numbers follow that pathway's proteins.

Part of: Amino acid biosynthesis

Steps, following the curated links (steps without a link are placed after those that make their inputs):

Step 1: cystathionine beta-lyase
H2O + CYSTA => L-homocysteine + NH3 + PYR
Takes place in: plastid stroma
Enzyme or catalyst: aminotransferase (LOC_OS11G35040.1) [cytosol]
Where:
  CYSTA = cystathionine
  PYR = pyruvate
  aminotransferase (LOC_OS11G35040.1) = any of Homologues of aminotransferase / tyrosine transaminase, LOC101767849
  Homologues of aminotransferase / tyrosine transaminase = any of LOC101758101, LOC101771219
Next: step 2, step 3

Step 2: 5-methyltetrahydropteroyltriglutamate--homocysteine S-methyltransferase
LHCYS + 5-methyltetrahydropteroyltri-L-glutamate => L-Met + tetrahydropteroyltri-L-glutamate
Takes place in: cytosol
Enzyme or catalyst: LOC101772515, 5-methyltetrahydropteroyltriglutamate-homocysteine S-methyltransferase activity (EC 2.1.1.14)
Where:
  LHCYS = L-homocysteine
  5-methyltetrahydropteroyltri-L-glutamate = 5-methyltetrahydropteroyltri-L-glutamic acid
  L-Met = L-methionine zwitterion
  tetrahydropteroyltri-L-glutamate = tetrahydropteroyltri-L-glutamic acid
Follows, from another pathway: Adenosylhomocysteinase (in S-adenosyl-L-methionine cycle)
Leads on, in another pathway, to: Methionine adenosyltransferase (in Methionine salvage pathway)

Step 3: S-methyl-L-methionine+L-homocysteine->L-methionine
LHCYS + SMM => L-Met
Takes place in: cytosol
Enzyme or catalyst: homocysteine S-methyltransferase, S-adenosylmethionine-homocysteine S-methyltransferase activity (EC 2.1.1.10)
Where:
  SMM = S-methyl-L-methionine zwitterion
  homocysteine S-methyltransferase = any of LOC101761102, LOC101774971
Follows, from another pathway: Methionine S-methyltransferase (in S-methylmethionine cycle)
Leads on, in another pathway, to: Methionine S-methyltransferase (in S-methylmethionine cycle)

Step 4: homoserine kinase
homoserine + ATP => O-phospho-L-homoserine + ADP
Takes place in: plastid stroma
Enzyme or catalyst: LOC101761148 [cytosol], homoserine kinase activity (EC 2.7.1.39)
Where:
  homoserine = L-homoserine
Follows, from another pathway: homoserine dehydrogenase (in Homoserine biosynthesis)
Leads on, in another pathway, to: threonine synthase (in Threonine biosynthesis from homoserine)

Step 5: homocysteine S-methyltransferase
LHCYS + AdoMet => AdoHcy + L-Met
Takes place in: cytosol
Enzyme or catalyst: homocysteine S-methyltransferase
Where:
  AdoMet = S-adenosyl-L-methionine zwitterion
  AdoHcy = S-adenosyl-L-homocysteine zwitterion

Genes (7): LOC101758101, LOC101761102, LOC101761148, LOC101767849, LOC101771219, LOC101772515, LOC101774971